Organism: Streptomyces netropsis. Proteins placed by automatic annotation (unreviewed entries).

Member: phosphatidylglycerol--prolipoprotein diacylglyceryl transferase (EC 2.5.1.145). Genes: lgt (FHS38_000804, A0A7W7PDP0)
  L-cysteinyl-[prolipoprotein] + a 1,2-diacyl-sn-glycero-3-phospho-(1'-sn-glycerol) = an S-1,2-diacyl-sn-glyceryl-L-cysteinyl-[prolipoprotein] + sn-glycerol 1-phosphate + H(+) [RHEA:56712]

Pathway: lipoprotein biosynthesis (diacylglyceryl transfer) (protein modification) in Streptomyces netropsis.
